Protein homeostasis > ubiquitin-proteasome system > 26S proteasome > 19S regulatory particle > non-ATPase components > regulatory component RPN8
Oropetium thomaeum, MapMan bin assignment (PLAZA 5.0)

Identifier: 19.2.5.2.2.7
Parent bin: Protein homeostasis > ubiquitin-proteasome system > 26S proteasome > 19S regulatory particle > non-ATPase components

Genes assigned to this bin (2):
- Ot_Chr1_g21239
- Ot_Chr3_gn34040
